Organism: Rattus norvegicus (translated from human by orthology)
Modification: phosphorylation
Evidence: text mining, prediction, high-throughput screens or automatic expansion of pathway diagrams; not curated as such by hand; the effect may be indirect

Proteins and sites reported downstream:
1. Tsc2: Thr1423 [REACH; PMID 20304964]; Thr1466 [REACH; PMID 20304964]

Upstream protein: Dctn3